AGORA2 Salmonella enterica subsp enterica serovar Typhimurium str TN061786: Squalene and cholesterol synthesis
Organism: Salmonella enterica subsp enterica serovar Typhimurium str TN061786
4 reactions and 7 genes.

1. Diphosphomevalonate Decarboxylase, Cytosol
   (R)-5-Diphosphomevalonate + ATP => ADP + CO2 + Isopentenyl diphosphate + phosphate  (cytosol)
   Genes: WP_000137623.1

2. Isopentenyl-Diphosphate D-Isomerase, EC 5.3.3.2
   Isopentenyl diphosphate <=> Dimethylallyl diphosphate  (cytosol)
   Genes: AX02_RS20255 or WP_000133994.1

3. (2E,6E)-farnesyl-diphosphate diphosphate-lyase(alpha-farnesene-forming)
   Farnesyl diphosphate <=> alpha-Farnesene + Diphosphate  (cytosol)
   Genes: WP_000918456.1 or AX02_RS16705

4. Mevalonate Kinase (ATP) Cytosol
   ATP + (R)-mevalonate => (R)-5-phosphonatomevalonate(3-) + ADP + H+  (cytosol)
   Genes: AX02_RS00980 or WP_001219277.1

Genes: WP_000137623.1, WP_000918456.1, AX02_RS16705, AX02_RS20255, WP_000133994.1, AX02_RS00980, WP_001219277.1